Pathway: prostanoid biosynthetic pathway
Species: Rattus rattus
Database: Rat Genome Database Pathway Ontology annotations
Description: Those metabolic reactions involved in the synthesis of prostanoids, a class of eicosanoids that includes several families and which has important roles in the immune and vascular systems.
Identifier: PW:0001243
Parent terms: is a eicosanoid biosynthetic pathway; is a prostanoid metabolic pathway
Child terms with annotated genes: prostaglandin biosynthetic pathway (8); thromboxane biosynthetic pathway (1); prostacyclin biosynthetic pathway (1)
Evidence codes: ISO sequence orthology

Genes annotated directly (2):
- Ptgs1 (prostaglandin-endoperoxide synthase 1): ISO PMID:22679221
- Ptgs2 (prostaglandin-endoperoxide synthase 2): ISO PMID:22679221

Further genes annotated to more specific terms (10):
Akr1a1 Akr1b1 Hpgds Prxl2b Ptgds Ptges Ptges2 Ptges3 Ptgis Tbxas1
